Organism: Hymenobacter ginkgonis. Proteins placed by automatic annotation (unreviewed entries).

Sub-pathway: 3-deoxy-D-manno-octulosonate from D-ribulose 5-phosphate
Step 2 of 3: 3-deoxy-8-phosphooctulonate synthase (EC 2.5.1.55). Genes: kdsA (GO988_19645, A0A7K1TK42)
  D-arabinose 5-phosphate + phosphoenolpyruvate + H2O = 3-deoxy-alpha-D-manno-2-octulosonate-8-phosphate + phosphate [RHEA:14053]

Pathway: 3-deoxy-D-manno-octulosonate biosynthesis (carbohydrate biosynthesis) in Hymenobacter ginkgonis.
